Viral life cycle - HIV-1 - Pectobacterium polaris
KEGG pathway ppoa03250
Organism: Pectobacterium polaris (Prokaryotes > Bacteria > Enterobacteria > Pectobacterium)
Genes are placed on KEGG's reference pathway by orthology. The organism may not use every step.
Only part of this genome's gene assignments is listed here.
Class: Genetic Information Processing > Information processing in viruses

Genes:
* BJK05_14330: peptidylprolyl isomerase A [K03767; EC 5.2.1.8]
